Proteasomal Pup-dependent pathway in Boudabousia marimammalium

Class: Protein degradation. Proteins placed by automatic annotation (unreviewed entries).

Other members. Genes: BM477_03915 (A0A1Q5PRH5)
